Organism: Populus trichocarpa
Source: MapMan bin assignment (PLAZA 5.0)

Factor (7):
LOC127904765, LOC127904849, LOC18108340, LOC7462787, Potri.019G060000, Potri.019G060210, Potri.019G060300

Factor (1):
LOC7493853

Factor (4):
LOC18106772, LOC7466860, LOC7476928, LOC7490172

MapMan bin: Chromatin organisation > nucleosome remodeling > other chromatin remodeling activities > SSO1653-like group
Identifier: 12.4.8.2
Parent bin: Chromatin organisation > nucleosome remodeling > other chromatin remodeling activities
Child terms with annotated genes: Chromatin organisation > nucleosome remodeling > other chromatin remodeling activities > SSO1653-like group > chromatin remodeling factor (SHPRH) (7); Chromatin organisation > nucleosome remodeling > other chromatin remodeling activities > SSO1653-like group > chromatin remodeling factor (Mot1) (1); Chromatin organisation > nucleosome remodeling > other chromatin remodeling activities > SSO1653-like group > chromatin remodeling factor (ERCC6) (4)
